phytate degradation I

Organism: Zea mays Ms71
Source: MaizeGDB_E2P2_Ms71 E2P2 pathway table (computationally predicted pathway/genome database)

Identifier: PWY-4702
Pathway class: Phytate Degradation
Evidence in the reference record: experimental
References: PMID 10879469, 12405789

Summary (from the reference record of this pathway):
General Information: Phytate (phytic acid) is the most abundant myo-inositol phosphate (hexakisphosphate) in plant cells. Phytate serves as a storage form of myo-inositol, phosphate and mineral nutrients for utilization during seed germination and seedling growth. It is deposited within single-membrane storage organelles referred to as protein bodies and is usually present as mixed complexes with minerals (K+, Mg2+, Ca2+, Fe2+, Zn2+) known as phytin [PMID 11590064, 8744268]. Up to 80% of the total seed phosphorus is stored in phytin [PMID 15700415]. Although phytate is found in large quantities in seeds, it is also present in other plant tissues and organs such as pollen, roots, tuber and turions (for review see [PMID 14568069]). The potential of phytate to form very stable complexes with mineral and proteins confers upon this molecule its notorious antinutritional properties. Humans and monogastric animals lack the hydrolytic phytases in their digestive tract. Therefore, the high concentrations of phytate in food grains and its ability to chelate mineral cations compromise mineral absorption. Undigested phytate in animal waste also contributes to eutrophication and environmental phosphorus pollution [PMID 11590064, 11906835]. The degradation of phytate is achieved by a group of enzymes called phytases which have been mostly studied in microorganisms and plants. Phytases belong to a special class of phosphomonoesterases and are capable of initiating the stepwise release of phosphate from phytate. Phytases are used to reduce the level of phosphate pollution in areas of intensive animal production. Addition of adequate amounts of microbial phytases in animal feed improves the utilization of phosphate from phytate, allowing for a reduction in inorganic phosphate supplementation in the diets for simple-stomached animals. As a result, the fecal phosphate excretion of these animals may be reduced by up to 50%. Finally, phytases can improve the nutritional value of plant-based foods (especially grains) by increasing the availability of the minerals chelated in phytin. This Pathway in Plants: The degradation of phytate into myo-inositol phosphate intermediates and, finally, myo-inositol, is performed by phytases which catalyze the removal of all the phosphate residues of the phytate molecule in a sequential order. Each myo-inositol intermediate is released from the enzyme and may become a substrate for further hydrolysis [PMID 12405789]. To date two main types of phytases have been described: 3-phytases (myo-inositol hexakisphosphate 3-phosphorylase, EC 3.1.3.8) and 4-phytases (myo-inositol hexakisphosphate 6-phosphorylase, EC 3.1.3.26), which lead to the production of Ins(1,2,4,5,6)P5 and Ins(1,2,3,5,6)P5, respectively, from phytate. The main phytate degradation route elucidated in legumes, cereals, Saccharomyces cerevisiae and Pseudomonas, then, goes from the conversion of either of these two compounds to Ins(1,2,5,6)P4, Ins(1,2,6)P3 and Ins(1,2)P2 [PMID 12405789]. A minor route proceeds through the dephosphorylation of Ins(1,2,3,5,6)P5 to Ins(1,2,3,6)P4. This minor branch results from lesser activities from the same enzymes involved in the catalysis of the reaction of the main branch, rather than that of the activity of a different set of enzymes [PMID 12405789, 10879469]. Note on Inositol Phosphates: Inositol phosphates containing the (1,2,3)-trisphosphate cluster are iron-binding antioxidants [PMID 9034232], and Ins(1,2,3,6)P4 has a structure that is moderately effective in opening calcium channels [PMID 9160166, 8141257]. In addition, Ins(1,2,6)P3 has anti-inflammatory and antisecretory properties.

Steps:
1. phytate + H2O => D-myo-inositol (1,2,3,5,6) pentakisphosphate + phosphate (EC 3.1.3.26; RXN-7241)
   no enzyme is linked to this step in the database
2. D-myo-inositol (1,2,3,5,6) pentakisphosphate + H2O => D-myo-inositol (1,2,3,6) tetrakisphosphate + phosphate (RXN-7247)
   no enzyme is linked to this step in the database
3. D-myo-inositol (1,2,3,6) tetrakisphosphate + H2O => D-myo-inositol (1,2,3) trisphosphate + phosphate (RXN-7248)
   no enzyme is linked to this step in the database
4. D-myo-inositol (1,2,3) trisphosphate + H2O => D-myo-inositol (1,2) bisphosphate + phosphate (EC 3.1.3.62; RXN-7250)
   enzyme: multiple inositol-polyphosphate phosphatase, encoded by Zm00035ab063580
5. D-myo-inositol (1,2,3,6) tetrakisphosphate + H2O => D-myo-inositol (1,2,6) trisphosphate + phosphate (RXN-7249)
   no enzyme is linked to this step in the database
   follows step 2
6. phytate + H2O => D-myo-inositol (1,2,4,5,6)-pentakisphosphate + phosphate (EC 3.1.3.8; RXN0-1001)
   enzyme: 3-phytase, encoded by Zm00035ab065720, Zm00035ab181860
7. D-myo-inositol (1,2,4,5,6)-pentakisphosphate + H2O => D-myo-inositol (1,2,5,6) tetrakisphosphate + phosphate (RXN-7243)
   no enzyme is linked to this step in the database
8. D-myo-inositol (1,2,3,5,6) pentakisphosphate + H2O => D-myo-inositol (1,2,5,6) tetrakisphosphate + phosphate (RXN-7242)
   no enzyme is linked to this step in the database
   follows step 1
9. D-myo-inositol (1,2,5,6) tetrakisphosphate + H2O => D-myo-inositol (1,2,6) trisphosphate + phosphate (RXN-7244)
   no enzyme is linked to this step in the database
   follows step 7
10. D-myo-inositol (1,2,6) trisphosphate + H2O => D-myo-inositol (1,2) bisphosphate + phosphate (RXN-7245)
   no enzyme is linked to this step in the database
   follows step 5
11. D-myo-inositol (1,2) bisphosphate + H2O => 1D-myo-inositol 1-monophosphate + phosphate (EC 3.1.3; RXN-7251)
   no enzyme is linked to this step in the database
   follows step 4
12. H2O + 1D-myo-inositol 1-monophosphate => myo-inositol + phosphate (EC 3.1.3.25; RXN0-5408)
   no enzyme is linked to this step in the database
13. D-myo-inositol (1,2) bisphosphate + H2O => 1D-myo-inositol 2-monophosphate + phosphate (EC 3.1.3.62; RXN-7246)
   no enzyme is linked to this step in the database
   follows step 4, 10
14. 1D-myo-inositol 2-monophosphate + H2O => myo-inositol + phosphate (EC 3.1.3.25; RXN-7253)
   enzyme: inositol-phosphate phosphatase, encoded by Zm00035ab050930, Zm00035ab214030, Zm00035ab346630

Genes (6): Zm00035ab063580, Zm00035ab065720, Zm00035ab181860, Zm00035ab050930, Zm00035ab214030, Zm00035ab346630
